Coenzyme A biosynthesis in Phaeobacter porticola

Class: Cofactor biosynthesis. Proteins placed by automatic annotation (unreviewed entries).

Sub-pathway: CoA from (R)-pantothenate
Step 1 of 5: pantothenate kinase (EC 2.7.1.33). Genes: coaX (PhaeoP97_01028, A0A1L3I2W1)
  (R)-pantothenate + ATP = (R)-4'-phosphopantothenate + ADP + H(+) [RHEA:16373]
Step 3 of 5: phosphopantothenoylcysteine decarboxylase (EC 4.1.1.36); phosphopantothenate--cysteine ligase (CTP) (EC 6.3.2.5). Genes: coaBC (PhaeoP97_02607, A0A1L3I733)
  N-[(R)-4-phosphopantothenoyl]-L-cysteine + H(+) = (R)-4'-phosphopantetheine + CO2 [RHEA:16793]
  (R)-4'-phosphopantothenate + L-cysteine + CTP = N-[(R)-4-phosphopantothenoyl]-L-cysteine + CMP + diphosphate + H(+) [RHEA:19397]
Step 4 of 5: pantetheine-phosphate adenylyltransferase (EC 2.7.7.3). Genes: coaA (PhaeoP97_01730, A0A1L3I4T0)
  (R)-4'-phosphopantetheine + ATP + H(+) = 3'-dephospho-CoA + diphosphate [RHEA:19801]
Step 5 of 5: dephospho-CoA kinase (EC 2.7.1.24). Genes: coaE (PhaeoP97_03430, A0A1L3I9P6)
  3'-dephospho-CoA + ATP = ADP + CoA + H(+) [RHEA:18245]
